DTDP-L-rhamnose biosynthesis in Leptospira terpstrae serovar Hualin str. LT 11-33 = ATCC 700639

Class: Carbohydrate biosynthesis. Proteins placed by automatic annotation (unreviewed entries).

Member: dTDP-4-dehydrorhamnose 3,5-epimerase (EC 5.1.3.13). Genes: rfbC (LEP1GSC203_1245, N1W025)
  dTDP-4-dehydro-6-deoxy-alpha-D-glucose = dTDP-4-dehydro-beta-L-rhamnose [RHEA:16969]
